Ubiquinone biosynthesis in Photobacterium marinum

Class: Cofactor biosynthesis. Proteins placed by automatic annotation (unreviewed entries).

Member: chorismate lyase (EC 4.1.3.40). Genes: ubiC (C942_03132, L8J5K7)
  chorismate = 4-hydroxybenzoate + pyruvate [RHEA:16505]
Member: 4-hydroxybenzoate polyprenyltransferase (EC 2.5.1.39). Genes: ubiA (C942_03131, L8J5A6)
  all-trans-octaprenyl diphosphate + 4-hydroxybenzoate = 4-hydroxy-3-(all-trans-octaprenyl)benzoate + diphosphate [RHEA:27782]
Member: 2-methoxy-6-polyprenyl-1,4-benzoquinol methylase (EC 2.1.1.201); demethylmenaquinone methyltransferase (EC 2.1.1.163). Genes: ubiE (C942_03907, L8J550)
  a 2-methoxy-6-(all-trans-polyprenyl)benzene-1,4-diol + S-adenosyl-L-methionine = a 5-methoxy-2-methyl-3-(all-trans-polyprenyl)benzene-1,4-diol + S-adenosyl-L-homocysteine + H(+) [RHEA:28286]
  a 2-demethylmenaquinol + S-adenosyl-L-methionine = a menaquinol + S-adenosyl-L-homocysteine + H(+) [RHEA:42640]
Member: 3-demethylubiquinol 3-O-methyltransferase (EC 2.1.1.64); 2-polyprenyl-6-hydroxyphenol methylase (EC 2.1.1.222). Genes: ubiG (C942_01411, L8JJ58)
  a 3-demethylubiquinol + S-adenosyl-L-methionine = a ubiquinol + S-adenosyl-L-homocysteine + H(+) [RHEA:44380]
  a 3-(all-trans-polyprenyl)benzene-1,2-diol + S-adenosyl-L-methionine = a 2-methoxy-6-(all-trans-polyprenyl)phenol + S-adenosyl-L-homocysteine + H(+) [RHEA:31411]
Other members. Genes: ubiB (C942_03909, L8J390), C942_03172 (L8J5P2), C942_02634 (L8J6G8), ubiJ (C942_03908, L8J6W2), C942_01132 (L8J902), C942_01133 (L8J983), ubiK (C942_03193, L8J9G8), ubiV (C942_00346, L8JBE2), ubiU (C942_00345, L8JF71), ubiT (C942_00343, L8JFF8)
